Clusters of the STRING functional association network
Organism: Chondrus crispus
Each line gives the genes, then the name.

ccdA, ccsA, ccsB, R7Q592_CHOCR, R7Q704_CHOCR, R7QGR8_CHOCR -> Cytochrome c-type biogenesis, and Latent infection - Other responses of Mtb to phagocytosis
psaC, petJ, accB, ycf39, R7Q0M5_CHOCR, R7Q3E2_CHOCR, R7Q3Q3_CHOCR, R7Q3W2_CHOCR, R7Q468_CHOCR, R7Q4D0_CHOCR, R7Q5E2_CHOCR, R7Q6Q1_CHOCR, R7Q747_CHOCR, R7Q7H8_CHOCR, R7Q835_CHOCR, R7Q8N9_CHOCR, R7Q993_CHOCR, R7Q9C3_CHOCR, R7Q9V7_CHOCR, R7Q9X9_CHOCR, R7QA24_CHOCR, R7QB34_CHOCR, R7QDG8_CHOCR, R7QDK5_CHOCR, R7QE04_CHOCR, R7QEE6_CHOCR, R7QET5_CHOCR, R7QFF0_CHOCR, R7QIF9_CHOCR, R7QIJ3_CHOCR, R7QJ35_CHOCR, R7QJK7_CHOCR, R7QK74_CHOCR, R7QLG9_CHOCR, R7QLH6_CHOCR, R7QLY4_CHOCR, R7QMJ9_CHOCR, R7QN38_CHOCR, R7QNG8_CHOCR, R7QP88_CHOCR, R7QPI6_CHOCR, R7QQ99_CHOCR, R7QQI5_CHOCR, R7QR01_CHOCR, R7QR42_CHOCR, R7QRG1_CHOCR, R7QS91_CHOCR, R7QSH1_CHOCR, R7QUL0_CHOCR, R7QUY3_CHOCR, S0F2R8_CHOCR, S0F2T5_CHOCR, S0F3N1_CHOCR, S0F3V2_CHOCR -> Mixed, incl. Complex I biogenesis, and Cytochrome complex
psaC, petJ, accB, ycf39, R7Q0M5_CHOCR, R7Q3E2_CHOCR, R7Q3W2_CHOCR, R7Q468_CHOCR, R7Q4D0_CHOCR, R7Q5E2_CHOCR, R7Q6Q1_CHOCR, R7Q747_CHOCR, R7Q7H8_CHOCR, R7Q835_CHOCR, R7Q993_CHOCR, R7Q9C3_CHOCR, R7Q9V7_CHOCR, R7Q9X9_CHOCR, R7QA24_CHOCR, R7QDG8_CHOCR, R7QDK5_CHOCR, R7QE04_CHOCR, R7QEE6_CHOCR, R7QET5_CHOCR, R7QIF9_CHOCR, R7QIJ3_CHOCR, R7QJK7_CHOCR, R7QLG9_CHOCR, R7QLH6_CHOCR, R7QLY4_CHOCR, R7QMJ9_CHOCR, R7QN38_CHOCR, R7QNG8_CHOCR, R7QP88_CHOCR, R7QPI6_CHOCR, R7QQ99_CHOCR, R7QQI5_CHOCR, R7QR01_CHOCR, R7QR42_CHOCR, R7QRG1_CHOCR, R7QS91_CHOCR, S0F2R8_CHOCR, S0F2T5_CHOCR, S0F3N1_CHOCR, S0F3V2_CHOCR -> Complex I biogenesis, and Cytochrome complex
psaC, petJ, accB, ycf39, R7Q0M5_CHOCR, R7Q3E2_CHOCR, R7Q3W2_CHOCR, R7Q468_CHOCR, R7Q4D0_CHOCR, R7Q5E2_CHOCR, R7Q6Q1_CHOCR, R7Q747_CHOCR, R7Q7H8_CHOCR, R7Q993_CHOCR, R7Q9C3_CHOCR, R7Q9V7_CHOCR, R7Q9X9_CHOCR, R7QDG8_CHOCR, R7QDK5_CHOCR, R7QE04_CHOCR, R7QEE6_CHOCR, R7QET5_CHOCR, R7QIF9_CHOCR, R7QIJ3_CHOCR, R7QJK7_CHOCR, R7QLG9_CHOCR, R7QLY4_CHOCR, R7QMJ9_CHOCR, R7QN38_CHOCR, R7QNG8_CHOCR, R7QPI6_CHOCR, R7QQ99_CHOCR, R7QQI5_CHOCR, R7QR42_CHOCR, R7QRG1_CHOCR, R7QS91_CHOCR, S0F2R8_CHOCR, S0F2T5_CHOCR, S0F3N1_CHOCR, S0F3V2_CHOCR -> Complex I biogenesis, and Cytochrome complex
psaC, accB, R7Q3E2_CHOCR, R7Q3W2_CHOCR, R7Q468_CHOCR, R7Q4D0_CHOCR, R7Q747_CHOCR, R7Q7H8_CHOCR, R7Q993_CHOCR, R7Q9V7_CHOCR, R7Q9X9_CHOCR, R7QDG8_CHOCR, R7QDK5_CHOCR, R7QE04_CHOCR, R7QEE6_CHOCR, R7QET5_CHOCR, R7QIF9_CHOCR, R7QIJ3_CHOCR, R7QJK7_CHOCR, R7QLG9_CHOCR, R7QLY4_CHOCR, R7QMJ9_CHOCR, R7QN38_CHOCR, R7QNG8_CHOCR, R7QPI6_CHOCR, R7QQ99_CHOCR, R7QQI5_CHOCR, R7QR42_CHOCR, R7QRG1_CHOCR, R7QS91_CHOCR, S0F2R8_CHOCR, S0F2T5_CHOCR, S0F3N1_CHOCR, S0F3V2_CHOCR -> Complex I biogenesis, and Cytochrome complex
psaC, R7Q3E2_CHOCR, R7Q3W2_CHOCR, R7Q468_CHOCR, R7Q747_CHOCR, R7Q7H8_CHOCR, R7Q9V7_CHOCR, R7Q9X9_CHOCR, R7QDG8_CHOCR, R7QDK5_CHOCR, R7QE04_CHOCR, R7QEE6_CHOCR, R7QIF9_CHOCR, R7QIJ3_CHOCR, R7QJK7_CHOCR, R7QLG9_CHOCR, R7QLY4_CHOCR, R7QMJ9_CHOCR, R7QN38_CHOCR, R7QNG8_CHOCR, R7QPI6_CHOCR, R7QQ99_CHOCR, R7QQI5_CHOCR, R7QRG1_CHOCR, R7QS91_CHOCR, S0F2R8_CHOCR, S0F2T5_CHOCR, S0F3N1_CHOCR, S0F3V2_CHOCR -> Complex I biogenesis, and Cytochrome complex
psaC, R7Q3E2_CHOCR, R7Q3W2_CHOCR, R7Q468_CHOCR, R7Q747_CHOCR, R7Q7H8_CHOCR, R7Q9V7_CHOCR, R7Q9X9_CHOCR, R7QE04_CHOCR, R7QIF9_CHOCR, R7QJK7_CHOCR, R7QLG9_CHOCR, R7QLY4_CHOCR, R7QMJ9_CHOCR, R7QN38_CHOCR, R7QNG8_CHOCR, R7QPI6_CHOCR, R7QQ99_CHOCR, R7QQI5_CHOCR, R7QRG1_CHOCR, R7QS91_CHOCR, S0F2R8_CHOCR, S0F2T5_CHOCR, S0F3N1_CHOCR -> Complex I biogenesis
psaC, R7Q3E2_CHOCR, R7Q3W2_CHOCR, R7Q468_CHOCR, R7Q747_CHOCR, R7Q9V7_CHOCR, R7Q9X9_CHOCR, R7QJK7_CHOCR, R7QLG9_CHOCR, R7QLY4_CHOCR, R7QMJ9_CHOCR, R7QNG8_CHOCR, R7QPI6_CHOCR, R7QQ99_CHOCR, R7QQI5_CHOCR, R7QRG1_CHOCR, R7QS91_CHOCR, S0F2T5_CHOCR, S0F3N1_CHOCR -> Complex I biogenesis
R7Q3E2_CHOCR, R7Q468_CHOCR, R7Q747_CHOCR, R7Q9V7_CHOCR, R7Q9X9_CHOCR, R7QLY4_CHOCR, R7QMJ9_CHOCR, R7QNG8_CHOCR, R7QPI6_CHOCR, R7QQ99_CHOCR, R7QQI5_CHOCR, R7QRG1_CHOCR, R7QS91_CHOCR -> NADH dehydrogenase complex
R7Q9V7_CHOCR, R7Q9X9_CHOCR, R7QLY4_CHOCR, R7QMJ9_CHOCR, R7QNG8_CHOCR, R7QPI6_CHOCR -> Ubiquinone
R7Q468_CHOCR, R7Q747_CHOCR, R7QQ99_CHOCR, R7QRG1_CHOCR, R7QS91_CHOCR -> NADH dehydrogenase complex
psaC, R7Q3W2_CHOCR, R7QJK7_CHOCR, R7QLG9_CHOCR, S0F2T5_CHOCR, S0F3N1_CHOCR -> NADH dehydrogenase (quinone) activity
R7QDG8_CHOCR, R7QDK5_CHOCR, R7QEE6_CHOCR, R7QIJ3_CHOCR, S0F3V2_CHOCR -> Cytochrome complex
R7Q3Q3_CHOCR, R7QB34_CHOCR, R7QFF0_CHOCR, R7QJ35_CHOCR, R7QK74_CHOCR, R7QUY3_CHOCR -> Acyl chain remodeling of DAG and TAG, and AMP-binding enzyme
R7Q3B7_CHOCR, R7Q689_CHOCR, R7Q7E4_CHOCR, R7Q857_CHOCR, R7Q8F1_CHOCR, R7QCQ3_CHOCR, R7QHE3_CHOCR, R7QHG8_CHOCR, R7QK75_CHOCR, R7QN89_CHOCR, R7QNJ5_CHOCR -> Cytosolic large ribosomal subunit
atpI, atpA, ycf52, atpE, atpF, atpH, atpG, atpB, atpD, R7Q4B6_CHOCR, R7Q4S5_CHOCR, R7Q6B0_CHOCR, R7Q811_CHOCR, R7QAI7_CHOCR, R7QCZ6_CHOCR, R7QD59_CHOCR, R7QDH3_CHOCR, R7QEW7_CHOCR, R7QFC1_CHOCR, R7QGV0_CHOCR, R7QHC0_CHOCR, R7QIA3_CHOCR, R7QJJ0_CHOCR, R7QKJ3_CHOCR, R7QLV0_CHOCR, R7QM25_CHOCR, R7QM29_CHOCR, R7QMR3_CHOCR, R7QP12_CHOCR, R7QQ45_CHOCR, R7QQQ3_CHOCR, R7QQS6_CHOCR, R7QR29_CHOCR, R7QSQ8_CHOCR, R7QTA3_CHOCR, R7QV90_CHOCR, S0F2V1_CHOCR -> Proton-transporting two-sector ATPase complex, and Adenylate kinase activity
atpI, atpA, atpE, atpF, atpH, atpG, atpB, atpD, R7Q4B6_CHOCR, R7Q6B0_CHOCR, R7Q811_CHOCR, R7QCZ6_CHOCR, R7QFC1_CHOCR, R7QGV0_CHOCR, R7QM25_CHOCR, R7QMR3_CHOCR, R7QP12_CHOCR, R7QQ45_CHOCR, R7QQS6_CHOCR, R7QR29_CHOCR, R7QTA3_CHOCR, S0F2V1_CHOCR -> ATP biosynthetic process, and Adenylate kinase activity
atpI, atpA, atpE, atpF, atpH, atpG, atpB, atpD, R7QFC1_CHOCR, R7QGV0_CHOCR, R7QM25_CHOCR, R7QMR3_CHOCR, R7QQ45_CHOCR, R7QQS6_CHOCR, R7QR29_CHOCR, R7QTA3_CHOCR -> ATP biosynthetic process
atpI, atpA, atpH, atpB, atpD -> ATP synthesis, and ATPase, OSCP/delta subunit
atpE, R7QM25_CHOCR, R7QMR3_CHOCR, R7QQ45_CHOCR, R7QR29_CHOCR -> CF(1), and Mitochondrial proton-transporting ATP synthase complex, coupling factor F(o)
R7Q4S5_CHOCR, R7QDH3_CHOCR, R7QEW7_CHOCR, R7QHC0_CHOCR, R7QIA3_CHOCR, R7QJJ0_CHOCR, R7QLV0_CHOCR, R7QQQ3_CHOCR, R7QSQ8_CHOCR, R7QV90_CHOCR -> Proton-transporting V-type ATPase complex
R7Q4S5_CHOCR, R7QEW7_CHOCR, R7QLV0_CHOCR, R7QQQ3_CHOCR, R7QV90_CHOCR -> Proton-transporting V-type ATPase complex
R7Q3N1_CHOCR, R7Q9Q6_CHOCR, R7QCB0_CHOCR, R7QES4_CHOCR, R7QJ26_CHOCR -> Mixed, incl. Surfeit locus 1/4, and Farnesyltranstransferase activity
psaJ, psbV, groL, psbN, psbZ, psaA, psaD, ycf36, preA, ycf3, ftrB, psbE, ycf53, psbA, psbC, ycf65, petB, psaE, rpl18, petA, rpl33, psaL, psbL, psaM, ycf29, psbY, clpC, psbD, psbT, psbK, ftsH, psbB, acsF, infB, petG, psbI, ycf4, psaI, psbJ, chlI, psaF, petD, psbH, dnaK, psaB, tsf, psaK, psbF, R7Q256_CHOCR, R7Q2P0_CHOCR, R7Q4Y9_CHOCR, R7Q5Y6_CHOCR, R7Q647_CHOCR, R7Q6T8_CHOCR, R7Q7J8_CHOCR, R7Q963_CHOCR, R7QBL9_CHOCR, R7QUA5_CHOCR, S0F3J4_CHOCR -> Photosynthesis, and Plastid
psaJ, psbV, psbN, psbZ, psaA, psaD, ycf3, psbE, ycf53, psbA, psbC, petB, psaE, petA, rpl33, psaL, psbL, psaM, ycf29, psbY, psbD, psbT, psbK, psbB, petG, psbI, ycf4, psaI, psbJ, chlI, psaF, petD, psbH, psaB, psaK, psbF, R7Q256_CHOCR, R7Q2P0_CHOCR, R7Q4Y9_CHOCR, R7Q5Y6_CHOCR, R7Q647_CHOCR, R7Q6T8_CHOCR, R7Q7J8_CHOCR, R7Q963_CHOCR, R7QBL9_CHOCR, R7QUA5_CHOCR, S0F3J4_CHOCR -> Photosynthesis, and Tyrosine phosphatase family
psbV, psbN, psbZ, psaA, psaD, ycf3, psbE, ycf53, psbA, psbC, petB, psaE, petA, rpl33, psaL, psbL, ycf29, psbD, psbK, psbB, petG, psbI, ycf4, psbJ, chlI, psaF, petD, psbH, psaB, psbF, R7Q256_CHOCR, R7Q2P0_CHOCR, R7Q5Y6_CHOCR, R7Q647_CHOCR, R7Q6T8_CHOCR, R7Q7J8_CHOCR, R7Q963_CHOCR, R7QBL9_CHOCR, R7QUA5_CHOCR, S0F3J4_CHOCR -> Photosystem, and Photosynthesis
psbV, psbZ, psaA, psaD, psbE, psbA, psbC, petB, psaE, petA, psaL, psbL, psbD, psbK, psbB, petG, psbI, psbJ, psaF, petD, psbH, psaB, psbF, R7Q256_CHOCR, R7Q2P0_CHOCR, R7Q5Y6_CHOCR, R7Q647_CHOCR, R7Q6T8_CHOCR, R7Q7J8_CHOCR, R7Q963_CHOCR, R7QBL9_CHOCR, R7QUA5_CHOCR, S0F3J4_CHOCR -> Photosystem, and Electron transporter, transferring electrons within cytochrome b6/f complex of photosystem II activity
psbV, psbZ, psbE, psbA, psbC, petB, petA, psbL, psbD, psbK, psbB, petG, psbI, psbJ, petD, psbH, psbF, R7Q256_CHOCR, R7Q5Y6_CHOCR, R7Q7J8_CHOCR, R7Q963_CHOCR, R7QBL9_CHOCR, S0F3J4_CHOCR -> Photosystem II, and Electron transporter, transferring electrons within cytochrome b6/f complex of photosystem II activity
psbV, psbZ, psbE, psbA, psbC, psbL, psbD, psbK, psbB, psbI, psbJ, psbH, psbF, R7Q256_CHOCR, R7Q5Y6_CHOCR, R7Q7J8_CHOCR, R7Q963_CHOCR -> Photosystem II, and Oxygen evolving activity
psbE, psbA, psbC, psbL, psbD, psbK, psbB, psbI, psbJ, psbH, psbF, R7Q5Y6_CHOCR -> Photosystem II
psbE, psbA, psbD, psbH, psbF -> Photosynthetic reaction centre, L/M, and Photosystem II cytochrome b559, N-terminal
petB, petA, petG, petD, S0F3J4_CHOCR -> Electron transporter, transferring electrons within cytochrome b6/f complex of photosystem II activity, and Rieske iron-sulphur protein
psaA, psaD, psaE, psaL, psaF, psaB, R7Q2P0_CHOCR, R7Q647_CHOCR, R7Q6T8_CHOCR, R7QUA5_CHOCR -> Photosystem I, and Tyrosine phosphatase family
psaA, psaD, psaE, psaF, R7Q2P0_CHOCR -> Photosystem I
psbN, ycf53, rpl33, ycf29, chlI -> Mixed, incl. CheY-like superfamily, and ChlI/MoxR, AAA lid domain
psaJ, psaM, psbY, psaI, psaK -> Photosystem I
groL, ycf36, ftrB, ycf65, rpl18, clpC, acsF, dnaK -> Mixed, incl. Chaperone, and Ribosomal protein L18
rbcS, rbcL, cbbX, R7QDG0_CHOCR, R7QG80_CHOCR -> Photosynthesis, dark reaction, and CbxX/CfxQ
R7Q233_CHOCR, R7Q2S9_CHOCR, R7Q3V3_CHOCR, R7Q4N7_CHOCR, R7Q562_CHOCR, R7Q6R5_CHOCR, R7Q6T0_CHOCR, R7Q7W3_CHOCR, R7Q7X7_CHOCR, R7Q7Y4_CHOCR, R7Q924_CHOCR, R7Q9V2_CHOCR, R7Q9W0_CHOCR, R7QB55_CHOCR, R7QFY1_CHOCR, R7QG23_CHOCR, R7QGN7_CHOCR, R7QH47_CHOCR, R7QI07_CHOCR, R7QII7_CHOCR, R7QJI3_CHOCR, R7QNI5_CHOCR, R7QNN4_CHOCR, R7QU75_CHOCR, R7QUM9_CHOCR -> Mixed, incl. PAZ domain, and KSRP (KHSRP) binds and destabilizes mRNA
R7Q233_CHOCR, R7Q2S9_CHOCR, R7Q3V3_CHOCR, R7Q6R5_CHOCR, R7Q6T0_CHOCR, R7Q7X7_CHOCR, R7Q924_CHOCR, R7Q9V2_CHOCR, R7Q9W0_CHOCR, R7QB55_CHOCR, R7QFY1_CHOCR, R7QG23_CHOCR, R7QGN7_CHOCR, R7QII7_CHOCR, R7QJI3_CHOCR, R7QNI5_CHOCR, R7QNN4_CHOCR, R7QUM9_CHOCR -> Mixed, incl. PAZ domain, and KSRP (KHSRP) binds and destabilizes mRNA
